Pathway: One carbon pool by folate - Pseudofrankia inefficax
KEGG pathway fri00670
Organism: Pseudofrankia inefficax (Prokaryotes > Bacteria > Actinomycetota > Pseudofrankia)
The steps and any description are KEGG's general ones. This genome's genes are matched to them by orthology.
Class: Metabolism > Metabolism of cofactors and vitamins

[C1-unit interconversion, prokaryotes (module M00140, partly present)]
Step 1: Tetrahydrofolate <=> 5,10-Methylenetetrahydrofolate. 5,10-Methylenetetrahydrofolate + Glycine + H2O <=> Tetrahydrofolate + L-Serine (R00945, EC 2.1.2.1). Catalysed by glycine hydroxymethyltransferase: FraEuI1c_5151.
Step 2: 5,10-Methylenetetrahydrofolate <=> 5,10-Methenyltetrahydrofolate. 5,10-Methylenetetrahydrofolate + NADP+ <=> 5,10-Methenyltetrahydrofolate + NADPH (R01220, EC 1.5.1.5). Catalysed by methylenetetrahydrofolate dehydrogenase (NADP+) / methenyltetrahydrofolate cyclohydrolase: FraEuI1c_2053, FraEuI1c_2968.
Step 3: 5,10-Methenyltetrahydrofolate <=> 10-Formyltetrahydrofolate. 5,10-Methenyltetrahydrofolate + H2O <=> 10-Formyltetrahydrofolate + H+ (R01655, EC 3.5.4.9). Catalysed by methylenetetrahydrofolate dehydrogenase (NADP+) / methenyltetrahydrofolate cyclohydrolase: FraEuI1c_2053, FraEuI1c_2968.
Step 4: 10-Formyltetrahydrofolate <=> Tetrahydrofolate. Reaction R00943. No gene is listed for this step.

[Further reactions]
5-Methyltetrahydrofolate <=> Tetrahydrofolate. 5-Methyltetrahydrofolate + L-Homocysteine <=> Tetrahydrofolate + L-Methionine (R00946, EC 2.1.1.13). Catalysed by 5-methyltetrahydrofolate--homocysteine methyltransferase: FraEuI1c_2999.
Tetrahydrofolate <=> 5,10-Methylenetetrahydrofolate. [Protein]-S8-aminomethyldihydrolipoyllysine + Tetrahydrofolate <=> Dihydrolipoylprotein + 5,10-Methylenetetrahydrofolate + Ammonia (R04125, EC 2.1.2.10). Catalysed by glycine cleavage system T protein (aminomethyltransferase): FraEuI1c_1770.
5,10-Methylenetetrahydrofolate <=> Tetrahydrofolate. 5,10-Methylenetetrahydrofolate + dUMP + NADPH + H+ <=> Tetrahydrofolate + dTMP + NADP+ (R06613, EC 2.1.1.148). Catalysed by thymidylate synthase (FAD): FraEuI1c_1115.
5,10-Methylenetetrahydrofolate => 5-Methyltetrahydrofolate. 5-Methyltetrahydrofolate + NAD+ <=> 5,10-Methylenetetrahydrofolate + NADH + H+ (R07168, EC 1.5.1.54). Catalysed by methylenetetrahydrofolate reductase (NADH): FraEuI1c_2347.
5,10-Methenyltetrahydrofolate => Folinic acid. Folinic acid <=> 5,10-Methenyltetrahydrofolate + H2O (R02300, EC 2.1.2.10). Catalysed by glycine cleavage system T protein (aminomethyltransferase): FraEuI1c_1770.
Folinic acid => 5,10-Methenyltetrahydrofolate. ATP + Folinic acid + H+ <=> ADP + Orthophosphate + 5,10-Methenyltetrahydrofolate (R02301, EC 6.3.3.2). Catalysed by 5-formyltetrahydrofolate cyclo-ligase: FraEuI1c_0540.
5,10-Methenyltetrahydrofolate => Tetrahydrofolate. 5'-Phosphoribosylglycinamide + 5,10-Methenyltetrahydrofolate + H2O <=> 5'-Phosphoribosyl-N-formylglycinamide + Tetrahydrofolate (R04326, EC 2.1.2.2). Catalysed by phosphoribosylglycinamide formyltransferase 1: FraEuI1c_3954, FraEuI1c_6156.
10-Formyltetrahydrofolate => Tetrahydrofolate. 10-Formyltetrahydrofolate + H2O <=> Formate + Tetrahydrofolate (R00944, EC 3.5.1.10). Catalysed by formyltetrahydrofolate deformylase: FraEuI1c_4727.
10-Formyltetrahydrofolate => Tetrahydrofolate. L-Methionyl-tRNA + 10-Formyltetrahydrofolate <=> Tetrahydrofolate + N-Formylmethionyl-tRNA (R03940, EC 2.1.2.9). Catalysed by methionyl-tRNA formyltransferase: FraEuI1c_1691.
10-Formyltetrahydrofolate <=> Tetrahydrofolate. 10-Formyltetrahydrofolate + 5'-Phosphoribosylglycinamide <=> Tetrahydrofolate + 5'-Phosphoribosyl-N-formylglycinamide (R04325, EC 2.1.2.2). Catalysed by phosphoribosylglycinamide formyltransferase 1: FraEuI1c_3954, FraEuI1c_6156.
10-Formyltetrahydrofolate <=> Tetrahydrofolate. 10-Formyltetrahydrofolate + 1-(5'-Phosphoribosyl)-5-amino-4-imidazolecarboxamide <=> Tetrahydrofolate + 1-(5'-Phosphoribosyl)-5-formamido-4-imidazolecarboxamide (R04560, EC 2.1.2.3). Catalysed by phosphoribosylaminoimidazolecarboxamide formyltransferase / IMP cyclohydrolase: FraEuI1c_3679, FraEuI1c_6155.

[Modules complete in this genome]
Methionine degradation (M00035)
Glycine cleavage system (M00621)
